Folate biosynthesis in Erythrobacter litoralis HTCC2594

Genome GCF_000013005.1 (Alphaproteobacteria); 7 of 9 orthologous groups present.

- FolE, GTP cyclohydrolase I (COG0302; EC 3.5.4.16): EL2594_RS04950 (WP_011413932.1, 203 aa)
- PhoA, Alkaline phosphatase (COG1785; EC 3.1.3.1): EL2594_RS11775 (WP_011415307.1, 476 aa)
- FolB, Dihydroneopterin aldolase (COG1539; EC 4.1.2.25): EL2594_RS02735 (WP_011413522.1, 123 aa)
- FolK, 7,8-dihydro-6-hydroxymethylpterin-pyrophosphokinase (COG0801; EC 2.7.6.3): EL2594_RS11085 (WP_011415169.1, 165 aa)
- FolP, Dihydropteroate synthase (COG0294; EC 2.5.1.15): EL2594_RS02275 (WP_011413429.1, 374 aa)
- FolC, Folylpolyglutamate synthase/Dihydrofolate synthase (COG0285; EC 6.3.2.12;EC 6.3.2.17): EL2594_RS07530 (WP_011414447.1, 429 aa)
- FolA, Dihydrofolate reductase (COG0262; EC 1.5.1.3): EL2594_RS13350 (WP_233994343.1, 161 aa)
Not found in this genome: FolE2 (COG1469), NIF3 (COG0327)
